Cell cycle organisation > mitosis and meiosis > sister chromatid separation > cohesin establishment > cohesin cofactor (PDS5)
Sequoiadendron giganteum, MapMan bin assignment (PLAZA 5.0)

Identifier: 13.3.4.3.2
Parent bin: Cell cycle organisation > mitosis and meiosis > sister chromatid separation > cohesin establishment

Genes assigned to this bin (7):
SEGI_10232, SEGI_11840, SEGI_14130, SEGI_17720, SEGI_17824, SEGI_34016, SEGI_39622
